One subsystem of EMBL GEMs Pedobacter luteus DSM 22385, a genome-scale metabolic model of Pedobacter luteus DSM 22385: 5 reactions and 4 genes.
The model file names no subsystems; reactions are grouped by the subsystem or pathway that their identifiers have in BiGG, VMH, KEGG or MetaCyc, so a group may be only a fragment of its pathway.

1. DCMP deaminase, EC 3.5.4.12
   DCMP + H+ + H2O <=> DUMP + Ammonium  (cytosol)
   Genes: WP_079700700.1

2. DCTP deaminase, EC 3.5.4.13
   CTP + H+ + H2O => Ammonium + UTP  (cytosol)
   Genes: WP_079703191.1

3. ITP:cytidine 5'-phosphotransferase, EC 2.7.1.48
   Cytidine + ITP => CMP + H+ + IDP  (cytosol)
   Genes: WP_079701228.1

4. Pyruvate kinase(5), EC 2.7.1.40
   H+ + IDP + Phosphoenolpyruvate => ITP + Pyruvate  (cytosol)
   Genes: WP_079702759.1

5. Uridine kinase (ITP:Uridine), EC 2.7.1.48
   ITP + Uridine => H+ + IDP + UMP  (cytosol)
   Genes: WP_079701228.1

Genes: WP_079700700.1, WP_079703191.1, WP_079701228.1, WP_079702759.1

Subsystem: Pyrimidine metabolism